Pathway: Porphyrin metabolism - Aquabacterium olei
KEGG pathway aon00860
Organism: Aquabacterium olei (Prokaryotes > Bacteria > Betaproteobacteria > Aquabacterium)
The steps and any description are KEGG's general ones. This genome's genes are matched to them by orthology.
Class: Metabolism > Metabolism of cofactors and vitamins

[Heme biosynthesis, plants and bacteria, glutamate => heme (module M00121, complete in this genome)]
Step 1: L-Glutamate => L-Glutamyl-tRNA(Glu). tRNA(Glu) + L-Glutamate + ATP <=> L-Glutamyl-tRNA(Glu) + Diphosphate + AMP (R05578, EC 6.1.1.17). Catalysed by glutamyl-tRNA synthetase: DEH84_12160.
Step 2: L-Glutamyl-tRNA(Glu) => (S)-4-Amino-5-oxopentanoate. L-Glutamyl-tRNA(Glu) + NADPH + H+ <=> (S)-4-Amino-5-oxopentanoate + tRNA(Glu) + NADP+ (R04109, EC 1.2.1.70). Catalysed by glutamyl-tRNA reductase: DEH84_02885.
Step 3: (S)-4-Amino-5-oxopentanoate => 5-Aminolevulinate. 5-Aminolevulinate <=> (S)-4-Amino-5-oxopentanoate (R02272, EC 5.4.3.8). Catalysed by glutamate-1-semialdehyde 2,1-aminomutase: hemL (DEH84_12910).
Step 4: 5-Aminolevulinate => Porphobilinogen. 2 5-Aminolevulinate <=> Porphobilinogen + 2 H2O (R00036, EC 4.2.1.24). Catalysed by porphobilinogen synthase: DEH84_01540.
Step 5: Porphobilinogen => Hydroxymethylbilane. 4 Porphobilinogen + H2O <=> Hydroxymethylbilane + 4 Ammonia (R00084, EC 2.5.1.61). Catalysed by hydroxymethylbilane synthase: DEH84_13450.
Step 6: Hydroxymethylbilane => Uroporphyrinogen III. Hydroxymethylbilane <=> Uroporphyrinogen III + H2O (R03165, EC 4.2.1.75). Catalysed by uroporphyrinogen-III synthase: DEH84_13455.
Step 7: Uroporphyrinogen III => Coproporphyrinogen III. Uroporphyrinogen III <=> Coproporphyrinogen III + 4 CO2 (R03197, EC 4.1.1.37). Catalysed by uroporphyrinogen decarboxylase: DEH84_15980.
Step 8: Coproporphyrinogen III => Protoporphyrinogen IX. Coproporphyrinogen III + Oxygen <=> Protoporphyrinogen IX + 2 CO2 + 2 H2O (R03220, EC 1.3.3.3). Catalysed by coproporphyrinogen III oxidase: DEH84_04990. Alternatively: Coproporphyrinogen III + 2 S-Adenosyl-L-methionine <=> Protoporphyrinogen IX + 2 CO2 + 2 L-Methionine + 2 5'-Deoxyadenosine (R06895, EC 1.3.98.3). Catalysed by oxygen-independent coproporphyrinogen III oxidase: hemN (DEH84_06545).
Step 9: Protoporphyrinogen IX => Protoporphyrin. Protoporphyrinogen IX + 3 Acceptor <=> Protoporphyrin + 3 Reduced acceptor (R12605, EC 1.3.99.-). Catalysed by protoporphyrinogen IX oxidase: DEH84_01545, DEH84_07155.
Step 10: Protoporphyrin => Heme. Protoporphyrin + Fe2+ <=> Heme + 2 H+ (R00310, EC 4.98.1.1). Catalysed by protoporphyrin/coproporphyrin ferrochelatase: DEH84_08870.

[Cobalamin biosynthesis, cobyrinate a,c-diamide => cobalamin (module M00122, complete in this genome)]
Step 1: Cob(II)yrinate a,c diamide => Adenosyl cobyrinate a,c diamide. 2 ATP + 2 Cob(II)yrinate a,c diamide + [Reduced NADPH---hemoprotein reductase] <=> 2 Triphosphate + 2 Adenosyl cobyrinate a,c diamide + [Oxidized NADPH---hemoprotein reductase] (R12184, EC 2.5.1.17). Catalysed by cob(I)alamin adenosyltransferase: cobO (DEH84_12555).
Step 2: Adenosyl cobyrinate a,c diamide => Adenosyl cobyrinate hexaamide. Adenosyl cobyrinate a,c diamide + 4 L-Glutamine + 4 ATP + 4 H2O <=> Adenosyl cobyrinate hexaamide + 4 L-Glutamate + 4 Orthophosphate + 4 ADP (R05225, EC 6.3.5.10). Catalysed by adenosylcobyric acid synthase: DEH84_12540.
Step 3: Adenosyl cobyrinate hexaamide => Adenosyl cobinamide. ATP + Adenosyl cobyrinate hexaamide + (R)-1-Aminopropan-2-ol <=> ADP + Orthophosphate + Adenosyl cobinamide (R07302, EC 6.3.1.10). Catalysed by adenosylcobinamide-phosphate synthase: cobD (DEH84_12550), DEH84_13345.
Step 4: Adenosyl cobinamide => Adenosyl cobinamide phosphate. Adenosyl cobinamide + ATP <=> Adenosyl cobinamide phosphate + ADP (R05221, EC 2.7.1.156). Catalysed by adenosylcobinamide kinase / adenosylcobinamide-phosphate guanylyltransferase: DEH84_12580. Alternatively: Adenosyl cobinamide + GTP <=> Adenosyl cobinamide phosphate + GDP (R06558, EC 2.7.1.156). Catalysed by adenosylcobinamide kinase / adenosylcobinamide-phosphate guanylyltransferase: DEH84_12580.
Alternative to steps 3-4: Adenosyl cobyrinate hexaamide => Adenosyl cobinamide phosphate. Adenosyl cobyrinate hexaamide + D-1-Aminopropan-2-ol O-phosphate + ATP <=> Adenosyl cobinamide phosphate + ADP + Orthophosphate (R06529, EC 6.3.1.10). Catalysed by adenosylcobinamide-phosphate synthase: cobD, DEH84_13345.
Step 5: Adenosyl cobinamide phosphate => Adenosine-GDP-cobinamide. Adenosyl cobinamide phosphate + GTP <=> Adenosine-GDP-cobinamide + Diphosphate (R05222, EC 2.7.7.62). Catalysed by adenosylcobinamide kinase / adenosylcobinamide-phosphate guanylyltransferase: DEH84_12580.
Step 6: New starting compound: Dimethylbenzimidazole => N1-(5-Phospho-alpha-D-ribosyl)-5,6-dimethylbenzimidazole. Nicotinate D-ribonucleotide + Dimethylbenzimidazole <=> Nicotinate + N1-(5-Phospho-alpha-D-ribosyl)-5,6-dimethylbenzimidazole + H+ (R04148, EC 2.4.2.21). Catalysed by nicotinate-nucleotide--dimethylbenzimidazole phosphoribosyltransferase: cobT (DEH84_12535).
Step 7: N1-(5-Phospho-alpha-D-ribosyl)-5,6-dimethylbenzimidazole => alpha-Ribazole. N1-(5-Phospho-alpha-D-ribosyl)-5,6-dimethylbenzimidazole + H2O <=> alpha-Ribazole + Orthophosphate (R04594, EC 3.1.3.73). Catalysed by alpha-ribazole phosphatase: DEH84_12525.
Step 8: Adenosine-GDP-cobinamide + alpha-Ribazole => Cobamide coenzyme. Cobamide coenzyme + GMP <=> Adenosine-GDP-cobinamide + alpha-Ribazole (R05223, EC 2.7.8.26). Catalysed by adenosylcobinamide-GDP ribazoletransferase: DEH84_12530.

[Further reactions]
Uroporphyrinogen III => Precorrin 2. 2 S-Adenosyl-L-methionine + Uroporphyrinogen III <=> 2 S-Adenosyl-L-homocysteine + Precorrin 2 (R03194, EC 2.1.1.107). Catalysed by uroporphyrin-III C-methyltransferase: cobA (DEH84_06450); uroporphyrin-III C-methyltransferase: DEH84_13460.
Sirohydrochlorin => Cobalt-sirohydrochlorin. Sirohydrochlorin + Cobalt ion <=> Cobalt-sirohydrochlorin + 2 H+ (R05807, EC 4.99.1.3). Catalysed by sirohydrochlorin cobaltochelatase: DEH84_11720.
Cobyrinate => Cob(II)yrinate a,c diamide. Cobyrinate + 2 L-Glutamine + 2 ATP + 2 H2O <=> Cob(II)yrinate a,c diamide + 2 L-Glutamate + 2 ADP + 2 Orthophosphate (R05815, EC 6.3.5.11). Catalysed by cobyrinic acid a,c-diamide synthase: DEH84_12560.
Hydrogenobyrinate => Hydrogenobyrinate a,c diamide. Hydrogenobyrinate + 2 L-Glutamine + 2 ATP + 2 H2O <=> Hydrogenobyrinate a,c diamide + 2 Orthophosphate + 2 L-Glutamate + 2 ADP (R05224, EC 6.3.5.9). Catalysed by cobyrinic acid a,c-diamide synthase: DEH84_12560.
Coproporphyrin III => Fe-coproporphyrin III. Fe-coproporphyrin III + 2 H+ <=> Coproporphyrin III + Fe2+ (R11329, EC 4.99.1.9). Catalysed by protoporphyrin/coproporphyrin ferrochelatase: DEH84_08870.
Siroheme => 12,18-Didecarboxysiroheme. Siroheme <=> 12,18-Didecarboxysiroheme + 2 CO2 (R12000, EC 4.1.1.111). Catalysed by siroheme decarboxylase: DEH84_05455, DEH84_05450, DEH84_05460.
Cob(I)yrinate a,c diamide => Adenosyl cobyrinate a,c diamide. Cob(I)yrinate a,c diamide + ATP <=> Adenosyl cobyrinate a,c diamide + Triphosphate (R05220, EC 2.5.1.17). Catalysed by cob(I)alamin adenosyltransferase: cobO.
Uroporphyrinogen I => Coproporphyrinogen I. Uroporphyrinogen I <=> Coproporphyrinogen I + 4 CO2 (R04972, EC 4.1.1.37). Catalysed by uroporphyrinogen decarboxylase: DEH84_15980.
Fe2+ => Fe3+. Oxygen + 4 Fe2+ + 4 H+ <=> 4 Fe3+ + 2 H2O (R00078, EC 1.16.3.1). Catalysed by bacterioferritin: bfr (DEH84_09460), bfr (DEH84_01980).
Heme => Heme O. Heme + H2O + trans,trans-Farnesyl diphosphate <=> Heme O + Diphosphate (R07411, EC 2.5.1.141). Catalysed by heme o synthase: DEH84_04635.
Heme O => Heme A. Heme O + H2O + 2 Acceptor <=> Heme A + 2 Reduced acceptor (R07412, EC 1.17.99.9). Catalysed by heme a synthase: DEH84_04630.
Dihydro-heme d1 => Heme d1. Dihydro-heme d1 + Acceptor <=> Heme d1 + Reduced acceptor (R12698). Catalysed by dihydro-heme d1 dehydrogenase: DEH84_05470.
Cob(I)alamin => Cobamide coenzyme. ATP + Cob(I)alamin <=> Triphosphate + Cobamide coenzyme (R01492, EC 2.5.1.17). Catalysed by cob(I)alamin adenosyltransferase: cobO.
Cobinamide => Adenosyl cobinamide. ATP + Cobinamide <=> Triphosphate + Adenosyl cobinamide (R07268, EC 2.5.1.17). Catalysed by cob(I)alamin adenosyltransferase: cobO.

[Modules complete in this genome]
Heme biosynthesis, plants and bacteria, glutamate => heme (M00121)
Cobalamin biosynthesis, cobyrinate a,c-diamide => cobalamin (M00122)
